MapMan bin: RNA processing > RNA 3'-end processing > snRNA maturation > DSP snRNA processing complex
Species: Chenopodium quinoa
Database: MapMan bin assignment (PLAZA 5.0)
Identifier: 16.3.2.1
Parent bin: RNA processing > RNA 3'-end processing > snRNA maturation
Child terms with annotated genes: RNA processing > RNA 3'-end processing > snRNA maturation > DSP snRNA processing complex > component DSP1 (2); RNA processing > RNA 3'-end processing > snRNA maturation > DSP snRNA processing complex > component DSP2 (2); RNA processing > RNA 3'-end processing > snRNA maturation > DSP snRNA processing complex > component DSP3/SIEL (3); RNA processing > RNA 3'-end processing > snRNA maturation > DSP snRNA processing complex > component DSP4 (2); RNA processing > RNA 3'-end processing > snRNA maturation > DSP snRNA processing complex > nuclease component CPSF73-I (2)

RNA processing > RNA 3'-end processing > snRNA maturation > DSP snRNA processing complex > component DSP1 (2):
- AUR62012329
- LOC110699362 (uncharacterized LOC110699362)

RNA processing > RNA 3'-end processing > snRNA maturation > DSP snRNA processing complex > component DSP2 (2):
AUR62000179, AUR62039829

RNA processing > RNA 3'-end processing > snRNA maturation > DSP snRNA processing complex > component DSP3/SIEL (3):
- LOC110712809 (protein SIEL-like)
- LOC110733871 (protein SIEL-like)
- AUR62036404

RNA processing > RNA 3'-end processing > snRNA maturation > DSP snRNA processing complex > component DSP4 (2):
AUR62026839 LOC110716373

RNA processing > RNA 3'-end processing > snRNA maturation > DSP snRNA processing complex > nuclease component CPSF73-I (2):
LOC110698795, LOC110703384
